Organism: Daucus carota
Source: MapMan bin assignment (PLAZA 5.0)

Genes assigned to this bin (8):
DCAR_002483, DCAR_002856, DCAR_002857, DCAR_010214, DCAR_014142, DCAR_024776, DCAR_024777, DCAR_028527

MapMan bin: Carbohydrate metabolism > sucrose metabolism > degradation > sucrose synthase
Identifier: 3.1.4.2
Parent bin: Carbohydrate metabolism > sucrose metabolism > degradation
